One subsystem of AGORA2 Bacillus clausii KSM K16, a genome-scale metabolic model of Bacillus clausii KSM K16, version 2.01: 19 reactions and 32 genes.

1. aldehyde dehydrogenase (aminoacetaldehyde, nad[c]), EC 1.2.1.3
   Aminoacetaldehyde + H2O + NAD+ ⇌ Glycine + 2 H+ + NADH  (cytosol)
   Genes: g.2880.peg.3347 or g.2880.peg.1397 or g.2880.peg.1570 or g.2880.peg.3398 or g.2880.peg.593

2. Acetyl-CoA:carbon-dioxide ligase (ADP-forming), EC 6.4.1.2
   Acetyl-CoA + Carboxybiotin-carboxyl-carrier protein → Holocarboxylase (biotin covalent bound to Lys residue of apoC) + Malonyl-CoA  (cytosol)
   Genes: (g.2880.peg.2761 or g.2880.peg.1963) and (g.2880.peg.2230 or g.2880.peg.1963)

3. 2-Oxogluterate synthase, EC 1.2.4.2, 1.8.1.4, 2.3.1.61
   CO2 + NADH + Succinyl-CoA → 2-Oxoglutarate + CoA + NAD+  (cytosol)
   Genes: 66692.3.peg.2417 or 66692.3.peg.2418

4. alcohol dehydrogenase (glycerol), EC 1.1.1.1
   D-Glyceraldehyde + H+ + NADH ⇌ Glycerol + NAD+  (cytosol)
   Genes: g.2880.peg.3967 or g.2880.peg.2810 or g.2880.peg.1205 or g.2880.peg.3330 or g.2880.peg.2081

5. alcohol dehydrogenase (butanol), EC 1.1.1.-
   butanol + NAD+ ⇌ Butanal + H+ + NADH  (cytosol)
   Genes: unknown gene and g.2880.peg.2337

6. Dihydroxyacetone phosphotransferase, EC 2.7.1.121
   glycerone + Phosphoenolpyruvate → Dihydroxyacetone phosphate + Pyruvate  (cytosol)
   Genes: g.2880.peg.20 or g.2880.peg.20 or g.2880.peg.688 or g.2880.peg.556

7. Methylglyoxal Synthase, EC 4.2.3.3
   Dihydroxyacetone phosphate → methylglyoxal + phosphate  (cytosol)
   Genes: g.2880.peg.1614

8. Lactoylglutathione Lyase, EC 4.4.1.5
   Reduced glutathione + methylglyoxal → (R)-S-lactoylglutathionate(1-)  (cytosol)
   Genes: g.2880.peg.4323

9. pyruvaldehyde NAD oxidoreductase
   H2O + methylglyoxal + NAD+ ⇌ 2 H+ + NADH + Pyruvate  (cytosol)
   Genes: g.2880.peg.3662 or g.2880.peg.365 or g.2880.peg.2780

10. Lactaldehyde Dehydrogenase, EC 1.2.1.22
   H2O + (S)-lactaldehyde + NAD+ → 2 H+ + L-lactate + NADH  (cytosol)
   Genes: g.2880.peg.3192 and g.2880.peg.3192

11. S lactate acetaldehyde lyase formate forming
   L-lactate → Acetaldehyde + Formate  (cytosol)
   Genes: g.2880.peg.245

12. L-Lactate dehydrogenase, irreversible
   2 Ferricytochrome c + L-lactate → 2 Ferrocytochrome C + 2 H+ + Pyruvate  (cytosol)
   Genes: g.2880.peg.2809

13. L-Lactate dehydrogenase (ubiquinone), EC 1.1.2.3
   L-lactate + Ubiquinone-8 → Pyruvate + Ubiquinol-8  (cytosol)
   Genes: g.2880.peg.2809

14. L-Lactate dehydrogenase (menaquinone), EC 1.1.2.3
   L-lactate + Menaquinone 8 → Menaquinol 8 + Pyruvate  (cytosol)
   Genes: g.2880.peg.2809

15. Lactaldehyde Dehydrogenase, EC 1.2.1.23
   H2O + (R)-lactaldehyde + NAD+ → 2 H+ + D-lactate + NADH  (cytosol)
   Genes: g.2880.peg.365 or g.2880.peg.3662 or g.2880.peg.2780

16. Malic Enzyme (NADP), EC 1.1.1.40
   L-malate + NADP+ → CO2 + NADPH + Pyruvate  (cytosol)
   Genes: g.2880.peg.4257 or g.2880.peg.2640

17. phosphotransacetylase, EC 2.3.1.8
   Acetyl-CoA + phosphate ⇌ Acetyl phosphate + CoA  (cytosol)
   Genes: g.2880.peg.3345

18. acetate kinase, EC 2.7.2.1
   Acetate + ATP ⇌ Acetyl phosphate + ADP  (cytosol)
   Genes: g.2880.peg.2480

19. acylphosphatase (2), EC 3.6.1.7
   Acetyl phosphate + H2O → Acetate + H+ + phosphate  (cytosol)
   Genes: g.2880.peg.1076

Subsystem: Pyruvate metabolism